AMP biosynthesis via de novo pathway in Aspergillus neoniger CBS 115656

Class: Purine metabolism. Proteins placed by automatic annotation (unreviewed entries).

Sub-pathway: AMP from IMP
Step 1 of 2: adenylosuccinate synthase (EC 6.3.4.4). Genes: BO87DRAFT_371686 (A0A318YZ85)
  IMP + L-aspartate + GTP = N(6)-(1,2-dicarboxyethyl)-AMP + GDP + phosphate + 2 H(+) [RHEA:15753]
Step 2 of 2: adenylosuccinate lyase (EC 4.3.2.2). Genes: BO87DRAFT_375159 (A0A318YQH1)
  N(6)-(1,2-dicarboxyethyl)-AMP = fumarate + AMP [RHEA:16853]
  (2S)-2-[5-amino-1-(5-phospho-beta-D-ribosyl)imidazole-4-carboxamido]succinate = 5-amino-1-(5-phospho-beta-D-ribosyl)imidazole-4-carboxamide + fumarate [RHEA:23920]
